# Graft-versus-host disease - Rhinopithecus roxellana (golden snub-nosed monkey)
KEGG pathway rro05332
Organism: Rhinopithecus roxellana (golden snub-nosed monkey) (Eukaryotes > Animals > Mammals > Primates)
Derived from the reference map by orthology, which does not show that the pathway is active here.
Class: Human Diseases > Immune disease

Interactions and regulation (reference wiring, genes placed by orthology)
* Key: -> activation, -| inhibition, => induced expression, =| repressed expression, --- binding, -+- dissociation, ..> indirect effect, -/- lost interaction, ... state change.
* FASLG -> FAS
* 104661905 [MHC1] group (104661905 [MHC1], 104666183 [MHC1], 104668193 [MHC1], 104668434 [MHC1], 104670209 [MHC1], 104673193 [MHC1], 104674706 [MHC1], 104676771 [MHC1], 104676774 [MHC1], 104677089 [MHC1], 104678084 [MHC1], 104678248 [MHC1], 115897009 [MHC1]) -> 104681408 [TRBV]/104681410 [TRBV]
* CD80/CD86 -> CD28
* 104657985 [MHC2] group (104657985 [MHC2], 104657986 [MHC2], 104666619 [MHC2], 104666621 [MHC2], 104666623 [MHC2], 104673840 [MHC2], 104673850 [MHC2], 104673860 [MHC2], 104673868 [MHC2], 104673877 [MHC2], 104673884 [MHC2]) -> 104681408 [TRBV]/104681410 [TRBV]
* 104661905 [MHC1] group -/- KLRC1 group (KLRC1, KLRD1, 104672221 [KIR3DL], 104674750 [KIR3DL], 104675306 [KIR3DL], 104675314 [KIR3DL], 104675316 [KIR3DL], 104681114 [KIR3DL])

Genes
* GZMB (104662660): granzyme B [K01353; EC 3.4.21.79]
* TNF (104661913): tumor necrosis factor isoform X1 [K03156]
* IL1A (104672546): interleukin-1 alpha [K04383]
* FASLG (104669600): tumor necrosis factor ligand superfamily member 6 [K04389]
* FAS (104675147): tumor necrosis factor receptor superfamily member 6 isoform X1 [K04390]
* IL1B (104672547): interleukin-1 beta [K04519]
* IFNG (104664085): interferon gamma [K04687]
* IL6 (104675233): interleukin-6 isoform X1 [K05405]
* CD80 (104657616): T-lymphocyte activation antigen CD80 [K05412]
* CD86 (104667916): T-lymphocyte activation antigen CD86 isoform X1 [K05413]
* IL2 (104661748): interleukin-2 [K05429]
* CD28 (104653590): T-cell-specific surface glycoprotein CD28 isoform X3 [K06470]
* KLRD1 (104668620): natural killer cells antigen CD94 isoform X1 [K06516]
* KLRC1 (104668626): LOW QUALITY PROTEIN: NKG2-A/NKG2-B type II integral membrane protein [K06541]
* 104661905: saoe class I histocompatibility antigen, A alpha chain-like [K06751]
* 104666183: popy class I histocompatibility antigen, alpha chain E isoform X1 [K06751]
* 104668193: LOW QUALITY PROTEIN: HLA class I histocompatibility antigen, B-42 alpha chain-like [K06751]
* 104668434: HLA class I histocompatibility antigen, A-30 alpha chain isoform X1 [K06751]
* 104670209: patr class I histocompatibility antigen, B-2 alpha chain isoform X1 [K06751]
* 104673193: LOW QUALITY PROTEIN: HLA class I histocompatibility antigen, B-14 alpha chain [K06751]
* 104674706: LOW QUALITY PROTEIN: class I histocompatibility antigen, Gogo-B*0101 alpha chain-like [K06751]
* 104676771: mamu class I histocompatibility antigen, alpha chain F [K06751]
* 104676774: class I histocompatibility antigen, Gogo-B*0101 alpha chain-like [K06751]
* 104677089: class I histocompatibility antigen, Gogo-B*0102 alpha chain-like isoform X1 [K06751]
* 104678084: HLA class I histocompatibility antigen, B-38 alpha chain-like [K06751]
* 104678248: LOW QUALITY PROTEIN: HLA class I histocompatibility antigen, B-67 alpha chain [K06751]
* 115897009: HLA class I histocompatibility antigen, B-15 alpha chain-like [K06751]
* 104657985: HLA class II histocompatibility antigen, DP alpha 1 chain [K06752]
* 104657986: HLA class II histocompatibility antigen, DP beta 1 chain [K06752]
* 104666619: HLA class II histocompatibility antigen, DO alpha chain isoform X1 [K06752]
* 104666621: HLA class II histocompatibility antigen, DM alpha chain isoform X1 [K06752]
* 104666623: HLA class II histocompatibility antigen, DM beta chain isoform X1 [K06752]
* 104673840: HLA class II histocompatibility antigen, DO beta chain [K06752]
* 104673850: HLA class II histocompatibility antigen, DQ beta 1 chain isoform X1 [K06752]
* 104673860: HLA class II histocompatibility antigen, DQ alpha 1 chain [K06752]
* 104673868: HLA class II histocompatibility antigen, DRB1-10 beta chain [K06752]
* 104673877: HLA class II histocompatibility antigen, DRB1-1 beta chain [K06752]
* 104673884: mamu class II histocompatibility antigen, DR alpha chain [K06752]
* PRF1 (104661986): perforin-1 [K07818]
* 104672221: killer cell immunoglobulin-like receptor 3DS1 isoform X1 [K07980]
* 104674750: LOW QUALITY PROTEIN: killer cell immunoglobulin-like receptor 3DL1 [K07980]
* 104675306: putative killer cell immunoglobulin-like receptor-like protein KIR3DX1 [K07980]
* 104675314: LOW QUALITY PROTEIN: killer cell immunoglobulin-like receptor 3DL3 [K07980]
* 104675316: putative killer cell immunoglobulin-like receptor-like protein KIR3DX1 isoform X3 [K07980]
* 104681114: LOW QUALITY PROTEIN: killer cell immunoglobulin-like receptor 3DL1 [K07980]
* 104681408: T-cell receptor beta chain V region [K10785]
* 104681410: T-cell receptor beta chain V region [K10785]
